Oxidative phosphorylation in Brachypodius melanocephalos

Class: Energy metabolism. Proteins placed by automatic annotation (unreviewed entries).

Other members. Genes: Cox7b (BRAATR_R12040, A0A7K7LRL5), Cox4i1 (BRAATR_R01828, A0A7K7LUW8), Cox6a1 (BRAATR_R02392, A0A7K7M311), Cox5a (BRAATR_R04001, A0A7K7MIR2)
